Organism: Cudoniella acicularis. Proteins placed by automatic annotation (unreviewed entries).

Other members. Genes: G7Y89_g9613 (A0A8H4RFA9), G7Y89_g3447 (A0A8H4RS68)

Pathway: selenocysteinyl-tRNA(Sec) biosynthesis (aminoacyl-trna biosynthesis) in Cudoniella acicularis.
